# Biosynthesis of various plant secondary metabolites - Herbaspirillum huttiense
KEGG pathway hhf00999
Organism: Herbaspirillum huttiense (Prokaryotes > Bacteria > Betaproteobacteria > Herbaspirillum)
The steps and any description are KEGG's general ones. This genome's genes are matched to them by orthology.
Only part of this genome's gene assignments is listed here.
Class: Metabolism > Biosynthesis of other secondary metabolites

Reactions:
  L-Methionine => S-Adenosyl-L-methionine. Orthophosphate + Diphosphate + S-Adenosyl-L-methionine <=> ATP + L-Methionine + H2O (R00177, EC 2.5.1.6). Catalysed by S-adenosylmethionine synthetase: E2K99_22135.
  cis-beta-D-Glucosyl-2-hydroxycinnamate => cis-2-Hydroxycinnamate. cis-beta-D-Glucosyl-2-hydroxycinnamate + H2O <=> cis-2-Hydroxycinnamate + D-Glucose (R04998, EC 3.2.1.21). Catalysed by beta-glucosidase: bglX (E2K99_25265).
  3-Dehydroshikimate => 3,5-Dehydroshikimate. 3-Dehydroshikimate + NADP+ <=> 3,5-Dehydroshikimate + NADPH + H+ (R12885, EC 1.1.1.25). Catalysed by shikimate dehydrogenase: aroE (E2K99_02280).
